A KEGG organism pathway
Organism: Methylacidiphilum caldifontis (Prokaryotes > Bacteria > Verrucomicrobiota > Methylacidiphilum)
Derived from the reference map by orthology, which does not show that the pathway is active here.

Reaction sequence 1
(1) Acetyl-CoA + Oxaloacetate <=> Citrate. Citrate + CoA <=> Acetyl-CoA + H2O + Oxaloacetate (R00351, EC 2.3.3.5). Catalysed by 2-methylcitrate synthase: IT6_07775.
(2) Citrate <=> cis-Aconitate. Citrate <=> cis-Aconitate + H2O (R01325, EC 4.2.1.3). Catalysed by aconitate hydratase: acnA (IT6_01545).
(3) cis-Aconitate <=> Isocitrate. Isocitrate <=> cis-Aconitate + H2O (R01900, EC 4.2.1.3). Catalysed by aconitate hydratase: acnA.
(4) Isocitrate => Glyoxylate. Isocitrate <=> Succinate + Glyoxylate (R00479, EC 4.1.3.1). Catalysed by isocitrate/methylisocitrate lyase: aceA (IT6_02140).
(5) Acetyl-CoA + Glyoxylate <=> (S)-Malate. (S)-Malate + CoA <=> Acetyl-CoA + H2O + Glyoxylate (R00472, EC 2.3.3.9). Catalysed by malate synthase: aceB (IT6_02135).
(6) (S)-Malate <=> Oxaloacetate. (S)-Malate + NAD+ <=> Oxaloacetate + NADH + H+ (R00342, EC 1.1.1.37). Catalysed by malate dehydrogenase: mdh (IT6_00130).

Reaction sequence 2 (genes listed for only part of it)
(1) D-Ribulose 1,5-bisphosphate => 2-Phosphoglycolate + 3-Phospho-D-glycerate. D-Ribulose 1,5-bisphosphate + Oxygen <=> 3-Phospho-D-glycerate + 2-Phosphoglycolate (R03140, EC 4.1.1.39). Catalysed by ribulose-bisphosphate carboxylase large chain: IT6_00525; ribulose-bisphosphate carboxylase small chain: IT6_00530.
(2) 2-Phosphoglycolate => Glycolate. Reaction R01334. No gene is listed for this step.
(3) Glycolate + Oxygen <=> Glyoxylate + Hydrogen peroxide (R00475, EC 1.1.3.15). Catalysed by glycolate dehydrogenase FAD-linked subunit: IT6_08400, IT6_09375, IT6_02125; glycolate dehydrogenase FAD-binding subunit: glcE (IT6_02120); glycolate dehydrogenase iron-sulfur subunit: IT6_09370, glcF (IT6_02115).
(4) Hydrogen peroxide => Oxygen. Reaction R00009. No gene is listed for this step.
(5) From the product of step 3: Glyoxylate + L-Glutamate => 2-Oxoglutarate + Glycine. Glycine + 2-Oxoglutarate <=> Glyoxylate + L-Glutamate (R00372, EC 2.6.1.44). Catalysed by alanine-glyoxylate transaminase / serine-glyoxylate transaminase / serine-pyruvate transaminase: IT6_00255.
Alternative to step 5: Glyoxylate => Glycine. L-Alanine + Glyoxylate <=> Pyruvate + Glycine (R00369, EC 2.6.1.44). Catalysed by alanine-glyoxylate transaminase / serine-glyoxylate transaminase / serine-pyruvate transaminase: IT6_00255.
(6) Glycine => L-Serine. 5,10-Methylenetetrahydrofolate + Glycine + H2O <=> Tetrahydrofolate + L-Serine (R00945, EC 2.1.2.1). Catalysed by glycine hydroxymethyltransferase: IT6_09090.
(7) L-Serine + Glyoxylate <=> Hydroxypyruvate + Glycine (R00588, EC 2.6.1.45). Catalysed by alanine-glyoxylate transaminase / serine-glyoxylate transaminase / serine-pyruvate transaminase: IT6_00255.
(8) Hydroxypyruvate => D-Glycerate. Reaction R01388 or R01392. No gene is listed for this step.
(9) D-Glycerate => 3-Phospho-D-glycerate. Reaction R01514. No gene is listed for this step.
(10) From the product of step 7: Glycine => Ammonia. Glycine + Tetrahydrofolate + NAD+ <=> 5,10-Methylenetetrahydrofolate + Ammonia + CO2 + NADH + H+ (R01221, EC 1.4.1.27). Catalysed by glycine cleavage system P protein (glycine dehydrogenase): gcvP (IT6_05350); dihydrolipoyl dehydrogenase: lpdA (IT6_06755), IT6_00830, lpdA (IT6_01660); glycine cleavage system T protein (aminomethyltransferase): gcvT (IT6_05340); glycine cleavage system H protein: gcvH (IT6_05345).

Further reactions
Formate <=> CO2. Formate + NAD+ <=> H+ + CO2 + NADH (R00519, EC 1.17.1.9). Catalysed by formate dehydrogenase: IT6_00300; formate dehydrogenase major subunit: fdhF (IT6_00695); formate dehydrogenase iron-sulfur subunit: IT6_00690; formate dehydrogenase subunit delta: IT6_00700; formate dehydrogenase subunit gamma: IT6_00685.
Glycolate => Glyoxylate. Glycolate + Acceptor <=> Glyoxylate + Reduced acceptor (R00476, EC 1.1.99.14). Catalysed by glycolate dehydrogenase FAD-linked subunit: IT6_08400, IT6_09375, IT6_02125; glycolate dehydrogenase FAD-binding subunit: glcE; glycolate dehydrogenase iron-sulfur subunit: IT6_09370, glcF.
L-Glutamate => L-Glutamine. ATP + L-Glutamate + Ammonia <=> ADP + Orthophosphate + L-Glutamine (R00253, EC 6.3.1.2). Catalysed by glutamine synthetase: glnA (IT6_00820).
L-Glutamine + 2-Oxoglutarate => L-Glutamate. 2 L-Glutamate + 2 Oxidized ferredoxin <=> L-Glutamine + 2-Oxoglutarate + 2 Reduced ferredoxin + 2 H+ (R00021, EC 1.4.7.1). Catalysed by glutamate synthase (ferredoxin): gltB (IT6_05785).
Acetate => Acetyl-CoA. ATP + Acetate + CoA <=> AMP + Diphosphate + Acetyl-CoA (R00235, EC 6.2.1.1). Catalysed by acetyl-CoA synthetase: acs (IT6_07130).

This pathway is Glyoxylate and dicarboxylate metabolism - Methylacidiphilum caldifontis.
KEGG pathway mcao00630
Class: Metabolism > Carbohydrate metabolism

Modules complete in this genome
Glyoxylate cycle (M00012)
Glycine cleavage system (M00621)
